FAD biosynthesis in Candidatus Pelagibacter giovannonii

Class: Cofactor biosynthesis. Proteins placed by automatic annotation (unreviewed entries).

Sub-pathway: FAD from FMN
Step 1 of 1: FAD synthase (EC 2.7.7.2); riboflavin kinase (EC 2.7.1.26). Genes: ribF (E5R92_05515, A0A6H1Q336)
  FMN + ATP + H(+) = FAD + diphosphate [RHEA:17237]
  riboflavin + ATP = FMN + ADP + H(+) [RHEA:14357]
